DNA damage response > nonhomologous end-joining (NHEJ) repair > Ku70-Ku80 helicase complex > component KU80
Lotus japonicus, MapMan bin assignment (PLAZA 5.0)

Identifier: 14.4.1.2
Parent bin: DNA damage response > nonhomologous end-joining (NHEJ) repair > Ku70-Ku80 helicase complex

Genes assigned to this bin (1):
- Lj3g0013484
